IMP biosynthesis via de novo pathway in Sphingobacterium wenxiniae

Class: Purine metabolism. Proteins placed by automatic annotation (unreviewed entries).

Sub-pathway: IMP from 5-formamido-1-(5-phospho-D-ribosyl)imidazole-4-carboxamide
Step 1 of 1: IMP cyclohydrolase (EC 3.5.4.10); phosphoribosylaminoimidazolecarboxamide formyltransferase (EC 2.1.2.3). Genes: purH (SAMN05660206_11015, A0A1I6UT21)
  IMP + H2O = 5-formamido-1-(5-phospho-D-ribosyl)imidazole-4-carboxamide [RHEA:18445]
  (6R)-10-formyltetrahydrofolate + 5-amino-1-(5-phospho-beta-D-ribosyl)imidazole-4-carboxamide = 5-formamido-1-(5-phospho-D-ribosyl)imidazole-4-carboxamide + (6S)-5,6,7,8-tetrahydrofolate [RHEA:22192]

Sub-pathway: N(1)-(5-phospho-D-ribosyl)glycinamide from 5-phospho-alpha-D-ribose 1-diphosphate
Step 2 of 2: phosphoribosylamine--glycine ligase (EC 6.3.4.13). Genes: purD (SAMN05660206_104279, A0A1I6SFT8)
  5-phospho-beta-D-ribosylamine + glycine + ATP = N(1)-(5-phospho-beta-D-ribosyl)glycinamide + ADP + phosphate + H(+) [RHEA:17453]

Sub-pathway: N(2)-formyl-N(1)-(5-phospho-D-ribosyl)glycinamide from N(1)-(5-phospho-D-ribosyl)glycinamide (10-formyl THF route)
Step 1 of 1: phosphoribosylglycinamide formyltransferase 1 (EC 2.1.2.2). Genes: purN (SAMN05660206_11013, A0A1I6UT53)
  N(1)-(5-phospho-beta-D-ribosyl)glycinamide + (6R)-10-formyltetrahydrofolate = N(2)-formyl-N(1)-(5-phospho-beta-D-ribosyl)glycinamide + (6S)-5,6,7,8-tetrahydrofolate + H(+) [RHEA:15053]

Sub-pathway: 5-amino-1-(5-phospho-D-ribosyl)imidazole from N(2)-formyl-N(1)-(5-phospho-D-ribosyl)glycinamide
Step 1 of 2: phosphoribosylformylglycinamidine synthase (EC 6.3.5.3). Genes: purL (SAMN05660206_102131, A0A1I6Q590)
  N(2)-formyl-N(1)-(5-phospho-beta-D-ribosyl)glycinamide + L-glutamine + ATP + H2O = 2-formamido-N(1)-(5-O-phospho-beta-D-ribosyl)acetamidine + L-glutamate + ADP + phosphate + H(+) [RHEA:17129]
Step 2 of 2: phosphoribosylformylglycinamidine cyclo-ligase (EC 6.3.3.1). Genes: SAMN05660206_10243 (A0A1I6PZU6)
  2-formamido-N(1)-(5-O-phospho-beta-D-ribosyl)acetamidine + ATP = 5-amino-1-(5-phospho-beta-D-ribosyl)imidazole + ADP + phosphate + H(+) [RHEA:23032]

Sub-pathway: 5-amino-1-(5-phospho-D-ribosyl)imidazole-4-carboxylate from 5-amino-1-(5-phospho-D-ribosyl)imidazole (N5-CAIR route)
Step 1 of 2: 5-(carboxyamino)imidazole ribonucleotide synthase (EC 6.3.4.18). Genes: purK (SAMN05660206_10793, A0A1I6TWC7)
  5-amino-1-(5-phospho-beta-D-ribosyl)imidazole + hydrogencarbonate + ATP = 5-carboxyamino-1-(5-phospho-D-ribosyl)imidazole + ADP + phosphate + 2 H(+) [RHEA:19317]
Step 2 of 2: 5-(carboxyamino)imidazole ribonucleotide mutase (EC 5.4.99.18). Genes: purE (SAMN05660206_10792, A0A1I6TW91)
  5-carboxyamino-1-(5-phospho-D-ribosyl)imidazole + H(+) = 5-amino-1-(5-phospho-D-ribosyl)imidazole-4-carboxylate [RHEA:13193]

Sub-pathway: 5-amino-1-(5-phospho-D-ribosyl)imidazole-4-carboxamide from 5-amino-1-(5-phospho-D-ribosyl)imidazole-4-carboxylate
Step 1 of 2: phosphoribosylaminoimidazolesuccinocarboxamide synthase (EC 6.3.2.6). Genes: purC (SAMN05660206_11930, A0A1I6VXY1)
  5-amino-1-(5-phospho-D-ribosyl)imidazole-4-carboxylate + L-aspartate + ATP = (2S)-2-[5-amino-1-(5-phospho-beta-D-ribosyl)imidazole-4-carboxamido]succinate + ADP + phosphate + 2 H(+) [RHEA:22628]
Step 2 of 2: adenylosuccinate lyase (EC 4.3.2.2). Genes: SAMN05660206_10698 (A0A1I6TEK0)
  (2S)-2-[5-amino-1-(5-phospho-beta-D-ribosyl)imidazole-4-carboxamido]succinate = 5-amino-1-(5-phospho-beta-D-ribosyl)imidazole-4-carboxamide + fumarate [RHEA:23920]
  N(6)-(1,2-dicarboxyethyl)-AMP = fumarate + AMP [RHEA:16853]

Sub-pathway: formate from 10-formyl-5,6,7,8-tetrahydrofolate
Step 1 of 1: formyltetrahydrofolate deformylase (EC 3.5.1.10). Genes: purU (SAMN05660206_11296, A0A1I6VBW3)
  (6R)-10-formyltetrahydrofolate + H2O = (6S)-5,6,7,8-tetrahydrofolate + formate + H(+) [RHEA:19833]
